# Protein biosynthesis > aminoacyl-tRNA synthetase activities > asparagine-tRNA ligase

Organism: Galdieria sulphuraria
Source: MapMan bin assignment (Mercator4 X4, Ensembl Plants 39)

Genes assigned to this bin (2):
- Gasu_07450 (asparaginyl-tRNA synthetase)
- Gasu_20800 (asparaginyl-tRNA synthetase)

Identifier: 17.2.3
Parent bin: Protein biosynthesis > aminoacyl-tRNA synthetase activities
